Organism: Amycolatopsis marina. Proteins placed by automatic annotation (unreviewed entries).

Member: D-alanine--D-alanine ligase (EC 6.3.2.4). Genes: ddl (SAMN05216266_101577, A0A1I0VYT5), ddl (SAMN05216266_10539, A0A1I0YFJ4)
  2 D-alanine + ATP = D-alanyl-D-alanine + ADP + phosphate + H(+) [RHEA:11224]
Member: UDP-N-acetylmuramate dehydrogenase (EC 1.3.1.98). Genes: murB (SAMN05216266_103177, A0A1I0XG64)
  UDP-N-acetyl-alpha-D-muramate + NADP(+) = UDP-N-acetyl-3-O-(1-carboxyvinyl)-alpha-D-glucosamine + NADPH + H(+) [RHEA:12248]
Member: glutamate racemase (EC 5.1.1.3). Genes: murI (SAMN05216266_105199, A0A1I0YM00)
  L-glutamate = D-glutamate [RHEA:12813]
Member: UDP-N-acetylmuramoyl-L-alanine--D-glutamate ligase (EC 6.3.2.9). Genes: murD (SAMN05216266_109240, A0A1I1AJR0)
  UDP-N-acetyl-alpha-D-muramoyl-L-alanine + D-glutamate + ATP = UDP-N-acetyl-alpha-D-muramoyl-L-alanyl-D-glutamate + ADP + phosphate + H(+) [RHEA:16429]
Member: UDP-N-acetylglucosamine 1-carboxyvinyltransferase (EC 2.5.1.7). Genes: murA (SAMN05216266_102170, A0A1I0WS42)
  phosphoenolpyruvate + UDP-N-acetyl-alpha-D-glucosamine = UDP-N-acetyl-3-O-(1-carboxyvinyl)-alpha-D-glucosamine + phosphate [RHEA:18681]
Member: UDP-N-acetylmuramate--L-alanine ligase (EC 6.3.2.8). Genes: murC (SAMN05216266_109243, A0A1I1AJV3)
  UDP-N-acetyl-alpha-D-muramate + L-alanine + ATP = UDP-N-acetyl-alpha-D-muramoyl-L-alanine + ADP + phosphate + H(+) [RHEA:23372]
Member: UDP-N-acetylmuramoyl-L-alanyl-D-glutamate--2,6-diaminopimelate ligase (EC 6.3.2.13). Genes: murE (SAMN05216266_109237, A0A1I1APE7)
  UDP-N-acetyl-alpha-D-muramoyl-L-alanyl-D-glutamate + meso-2,6-diaminopimelate + ATP = UDP-N-acetyl-alpha-D-muramoyl-L-alanyl-gamma-D-glutamyl-meso-2,6-diaminopimelate + ADP + phosphate + H(+) [RHEA:23676]
Member: UDP-N-acetylmuramoyl-tripeptide--D-alanyl-D-alanine ligase (EC 6.3.2.10). Genes: murF (SAMN05216266_109238, A0A1I1AJP5), murF (SAMN05216266_13425, A0A1I1CLB9)
  D-alanyl-D-alanine + UDP-N-acetyl-alpha-D-muramoyl-L-alanyl-gamma-D-glutamyl-meso-2,6-diaminopimelate + ATP = UDP-N-acetyl-alpha-D-muramoyl-L-alanyl-gamma-D-glutamyl-meso-2,6-diaminopimeloyl-D-alanyl-D-alanine + ADP + phosphate + H(+) [RHEA:28374]
Member: phospho-N-acetylmuramoyl-pentapeptide-transferase (EC 2.7.8.13). Genes: mraY (SAMN05216266_109239, A0A1I1AP72)
  UDP-N-acetyl-alpha-D-muramoyl-L-alanyl-gamma-D-glutamyl-meso-2,6-diaminopimeloyl-D-alanyl-D-alanine + di-trans,octa-cis-undecaprenyl phosphate = di-trans,octa-cis-undecaprenyl diphospho-N-acetyl-alpha-D-muramoyl-L-alanyl-D-glutamyl-meso-2,6-diaminopimeloyl-D-alanyl-D-alanine + UMP [RHEA:28386]
Member: undecaprenyldiphospho-muramoylpentapeptide beta-N-acetylglucosaminyltransferase (EC 2.4.1.227). Genes: murG (SAMN05216266_109242, A0A1I1AJU8)
  di-trans,octa-cis-undecaprenyl diphospho-N-acetyl-alpha-D-muramoyl-L-alanyl-D-glutamyl-meso-2,6-diaminopimeloyl-D-alanyl-D-alanine + UDP-N-acetyl-alpha-D-glucosamine = di-trans,octa-cis-undecaprenyl diphospho-[N-acetyl-alpha-D-glucosaminyl-(1->4)]-N-acetyl-alpha-D-muramoyl-L-alanyl-D-glutamyl-meso-2,6-diaminopimeloyl-D-alanyl-D-alanine + UDP + H(+) [RHEA:31227]
Other members. Genes: SAMN05216266_101121 (A0A1I0VCQ1), SAMN05216266_103175 (A0A1I0XG31), SAMN05216266_10599 (A0A1I0YHT6), SAMN05216266_1273 (A0A1I1CE49), SAMN05216266_13170 (A0A1I1CK02)

Pathway: peptidoglycan biosynthesis (cell wall biogenesis) in Amycolatopsis marina.
